MapMan bin: Cytoskeleton organisation > endoplasmic reticulum-cytoskeleton-plasma membrane interface > contact site protein (VAP27)
Species: Chenopodium quinoa
Database: MapMan bin assignment (MapMan store resource 546)
Identifier: 20.7.5
Parent bin: Cytoskeleton organisation > endoplasmic reticulum-cytoskeleton-plasma membrane interface

Genes assigned to this bin (11):
- aur62000933-ra
- aur62007510-ra
- aur62018858-ra
- aur62004166-ra
- aur62039963-ra
- aur62004170-ra
- aur62002196-ra
- aur62007153-ra
- aur62013669-ra
- aur62013663-ra
- aur62005036-ra
